A KEGG organism pathway
Organism: Citricoccus muralis (Prokaryotes > Bacteria > Actinomycetota > Citricoccus)
Projected from a reference pathway through KEGG orthologs, so not all of it need apply to this organism.

[Genes]
  P8192_10280: 5-formyltetrahydrofolate cyclo-ligase [K01934; EC 6.3.3.2]
  P8192_10935: dihydrofolate reductase [K00287; EC 1.5.1.3]
  glyA (P8192_04270): serine hydroxymethyltransferase [K00600; EC 2.1.2.1]
  glyA (P8192_04670): serine hydroxymethyltransferase [K00600; EC 2.1.2.1]
  P8192_10930: thymidylate synthase [K00560; EC 2.1.1.45]

The pathway described above: Folate transport and metabolism - Citricoccus muralis
KEGG pathway cmua04981
Class: Organismal Systems > Digestive system
